Organism: Eucalyptus grandis
Source: MapMan bin assignment (MapMan 3, Phytozome 201)

Genes assigned to this bin (1):
- dehydroascorbate

MapMan bin: redox
Identifier: 21.1009
Parent bin: redox
